A KEGG organism pathway
Organism: Legionella lansingensis (Prokaryotes > Bacteria > other Gammaproteobacteria > Legionella)
Derived from the reference map by orthology, which does not show that the pathway is active here.

Reaction sequence 1 (genes listed for only part of it)
(1) UDP-N-acetyl-alpha-D-glucosamine => UDP-3-O-(3-hydroxytetradecanoyl)-N-acetylglucosamine. (3R)-3-Hydroxytetradecanoyl-[acyl-carrier protein] + UDP-N-acetyl-alpha-D-glucosamine <=> Acyl-carrier protein + UDP-3-O-(3-hydroxytetradecanoyl)-N-acetylglucosamine (R04567, EC 2.3.1.129). Catalysed by UDP-N-acetylglucosamine acyltransferase: lpxA (44548918_00485).
(2) UDP-3-O-(3-hydroxytetradecanoyl)-N-acetylglucosamine => UDP-3-O-(3-hydroxytetradecanoyl)-D-glucosamine. UDP-3-O-(3-hydroxytetradecanoyl)-N-acetylglucosamine + H2O <=> UDP-3-O-(3-hydroxytetradecanoyl)-D-glucosamine + Acetate (R04587, EC 3.5.1.108). Catalysed by UDP-3-O-[3-hydroxymyristoyl] N-acetylglucosamine deacetylase: lpxC (44548918_02405).
(3) UDP-3-O-(3-hydroxytetradecanoyl)-D-glucosamine => UDP-2,3-bis(3-hydroxytetradecanoyl)glucosamine. UDP-3-O-(3-hydroxytetradecanoyl)-D-glucosamine + (3R)-3-Hydroxytetradecanoyl-[acyl-carrier protein] <=> UDP-2,3-bis(3-hydroxytetradecanoyl)glucosamine + Acyl-carrier protein (R04550, EC 2.3.1.191). Catalysed by UDP-3-O-[3-hydroxymyristoyl] glucosamine N-acyltransferase: lpxD_1 (44548918_00100), lpxD_2 (44548918_00483).
(4) UDP-2,3-bis(3-hydroxytetradecanoyl)glucosamine => Lipid X. UDP-2,3-bis(3-hydroxytetradecanoyl)glucosamine + H2O <=> UMP + Lipid X (R04549, EC 3.6.1.54). Catalysed by UDP-2,3-diacylglucosamine hydrolase: lpxH (44548918_01529).
(5) UDP-2,3-bis(3-hydroxytetradecanoyl)glucosamine + Lipid X => Lipid A disaccharide. UDP-2,3-bis(3-hydroxytetradecanoyl)glucosamine + Lipid X <=> UDP + Lipid A disaccharide (R04606, EC 2.4.1.182). Catalysed by lipid-A-disaccharide synthase: lpxB (44548918_01133).
(6) Lipid A disaccharide => 2,3,2'3'-Tetrakis(3-hydroxytetradecanoyl)-D-glucosaminyl-1,6-beta-D-glucosamine 1,4'-bisphosphate. ATP + Lipid A disaccharide <=> ADP + 2,3,2'3'-Tetrakis(3-hydroxytetradecanoyl)-D-glucosaminyl-1,6-beta-D-glucosamine 1,4'-bisphosphate (R04657, EC 2.7.1.130). Catalysed by tetraacyldisaccharide 4'-kinase: lpxK (44548918_02045).
(7) 2,3,2'3'-Tetrakis(3-hydroxytetradecanoyl)-D-glucosaminyl-1,6-beta-D-glucosamine 1,4'-bisphosphate => 3-Deoxy-D-manno-octulosonyl-lipid IV(A). 2,3,2'3'-Tetrakis(3-hydroxytetradecanoyl)-D-glucosaminyl-1,6-beta-D-glucosamine 1,4'-bisphosphate + CMP-3-deoxy-D-manno-octulosonate <=> 3-Deoxy-D-manno-octulosonyl-lipid IV(A) + CMP (R04658, EC 2.4.99.12). Catalysed by 3-deoxy-D-manno-octulosonic-acid transferase: waaA (44548918_02022).
(8) 3-Deoxy-D-manno-octulosonyl-lipid IV(A) => KDO2-lipid IVA. 3-Deoxy-D-manno-octulosonyl-lipid IV(A) + CMP-3-deoxy-D-manno-octulosonate <=> KDO2-lipid IVA + CMP (R05074, EC 2.4.99.13). Catalysed by 3-deoxy-D-manno-octulosonic-acid transferase: waaA.
(9) KDO2-lipid IVA => Lauroyl-KDO2-lipid IV(A). Dodecanoyl-[acyl-carrier protein] + KDO2-lipid IVA <=> Lauroyl-KDO2-lipid IV(A) + Acyl-carrier protein (R05146, EC 2.3.1.241). Catalysed by Kdo2-lipid IVA lauroyltransferase/acyltransferase: htrB (44548918_00271).
(10) Lauroyl-KDO2-lipid IV(A) => KDO2-lipid A. Reaction R05075. No gene is listed for this step.

Further reactions
- Lipid IIA => Lipid IIB. Palmitoylphosphatidylcholine + Lipid IIA <=> 2-Acyl-sn-glycero-3-phosphocholine + Lipid IIB (R12206, EC 2.3.1.251). Catalysed by lipid IVA palmitoyltransferase: pagP (44548918_02710).
- 2,3,2'3'-Tetrakis(3-hydroxytetradecanoyl)-D-glucosaminyl-1,6-beta-D-glucosamine 1,4'-bisphosphate => Lipid IVB. Palmitoylphosphatidylcholine + 2,3,2'3'-Tetrakis(3-hydroxytetradecanoyl)-D-glucosaminyl-1,6-beta-D-glucosamine 1,4'-bisphosphate <=> 2-Acyl-sn-glycero-3-phosphocholine + Lipid IVB (R12187, EC 2.3.1.251). Catalysed by lipid IVA palmitoyltransferase: pagP.
- Deacyl-lipid IVA => Deacyl-lipid IVB. Palmitoylphosphatidylcholine + Deacyl-lipid IVA <=> 2-Acyl-sn-glycero-3-phosphocholine + Deacyl-lipid IVB (R12200, EC 2.3.1.251). Catalysed by lipid IVA palmitoyltransferase: pagP.
- KDO2-lipid A => C16-KDO2-lipid A. Palmitoylphosphatidylcholine + KDO2-lipid A <=> 2-Acyl-sn-glycero-3-phosphocholine + C16-KDO2-lipid A (R12211, EC 2.3.1.251). Catalysed by lipid IVA palmitoyltransferase: pagP.
- Octadecanoyl-[acyl-carrier protein] + H. pylori KDO2-lipid IVA <=> Stearoyl-KDO2-lipid IVA + Acyl-carrier protein (R12193, EC 2.3.1.-). Catalysed by Kdo2-lipid IVA lauroyltransferase/acyltransferase: htrB.
- 3-Deoxy-D-manno-octulosonyl-lipid IV(A) + CMP-3-deoxy-D-manno-octulosonate <=> Di[3-deoxy-D-manno-octulosonyl]-lipid IV(A) + CMP (R06285, EC 2.4.99.13). Catalysed by 3-deoxy-D-manno-octulosonic-acid transferase: waaA.

Other genes on the map
- rfaF (44548918_00060): glycosyltransferase [K02843; EC 2.4.99.24]

The pathway described above: Lipopolysaccharide biosynthesis - Legionella lansingensis
KEGG pathway llg00540
Class: Metabolism > Glycan biosynthesis and metabolism

Lipopolysaccharide (LPS) is the major component of the outer membrane of Gram-negative bacteria consisting of three domains: a hydrophobic anchor called lipid A, a non-repeating core oligosaccharide (OS) and a repetitive glycan polymer called O-antigen or O-polysaccharide (O-PS). The enzymes for the biosynthesis of lipid A are well conserved among Gram-negative bacterial species. The core OS connecting lipid A with O-antigen is divided into inner and outer parts. Five core types, K-12 and R1-R4, are identified in Escherichia coli, with the common inner part composed of Kdo (ketodeoxyoctulosonic acid) and Hep (heptose) residues and the outer part made of various sugar residues. O-antigen is the most variable part used for serotyping of pathogenic Escherichia coli, where about 170 types are known. All three domains are involved in toxicity, pathogenicity, antimicrobial resistance and other activities.
